# Fanconi anemia pathway - Glarea lozoyensis
KEGG pathway glz03460
Organism: Glarea lozoyensis (Eukaryotes > Fungi > Ascomycetes > Leotiomycetes)
Derived from the reference map by orthology, which does not show that the pathway is active here.
Class: Genetic Information Processing > Replication and repair

Interactions and regulation (reference wiring, genes placed by orthology)
* GLAREA_00799 [TELO2] activates GLAREA_02827 [ATR].
* The complex of GLAREA_00299 [BLM] + GLAREA_10118 [NCE4] + GLAREA_08933 [TOP3] binds GLAREA_10596 [RFA1]/GLAREA_08178 [RFA2]/GLAREA_06185 [RPA3].
* GLAREA_00759 [FAN1] activates the complex of GLAREA_08224 [MLH1] + GLAREA_04055 [PMS2].

Genes
* GLAREA_02827: Protein kinase-like (PK-like) [K06640; EC 2.7.11.1]
* GLAREA_01109: Histone-fold containing protein [K11511]
* GLAREA_00799: hypothetical protein [K11137]
* GLAREA_01683: WD40 repeat-like protein [K15361]
* GLAREA_07631: P-loop containing nucleoside triphosphate hydrolase [K04482]
* GLAREA_00759: hypothetical protein [K15363; EC 3.1.21.-, 3.1.4.1]
* GLAREA_08224: ATPase of HSP90 chaperone/DNA topoisomerase II/histidine kinase [K08734]
* GLAREA_04055: ATPase of HSP90 chaperone/DNA topoisomerase II/histidine kinase [K10858]
* GLAREA_02682: DNA/RNA polymerase [K03515; EC 2.7.7.-]
* GLAREA_11986: DNA/RNA polymerase [K02350; EC 2.7.7.7]
* GLAREA_10704: DNA/RNA polymerase [K03509; EC 2.7.7.7]
* GLAREA_11070: DNA/RNA polymerase [K03510; EC 2.7.7.7]
* GLAREA_06937: DNA/RNA polymerase [K03511; EC 2.7.7.7]
* GLAREA_10118: hypothetical protein [K15364]
* GLAREA_08933: Prokaryotic type I DNA topoisomerase [K03165; EC 5.6.2.1]
* GLAREA_00299: P-loop containing nucleoside triphosphate hydrolase [K10901; EC 5.6.2.4]
* GLAREA_10596: Nucleic acid-binding protein [K07466]
* GLAREA_08178: Nucleic acid-binding protein [K10739]
* GLAREA_06185: Nucleic acid-binding protein [K10740]
* GLAREA_08681: Restriction endonuclease-like protein [K08991; EC 3.1.22.-]
* GLAREA_10882: hypothetical protein [K10882; EC 3.1.22.-]
* GLAREA_02583: Restriction endonuclease-like protein [K10848; EC 3.1.-.-]
* GLAREA_00170: Restriction endonuclease-like protein [K10849]
* GLAREA_06332: Structure-specific endonuclease subunit slx1 [K15078; EC 3.6.1.-]
